Organism: Tarenaya hassleriana
Source: MapMan bin assignment (PLAZA 5.0)

Nucleoporin (1):
THA.LOC104806451

Nucleoporin (1):
THA.LOC104802481

Nucleoporin (1):
THA.LOC104819823

Nucleoporin (1):
THA.LOC104825515

Nucleoporin (1):
THA.LOC104817965

MapMan bin: Protein translocation > nucleus > nucleocytoplasmic transport > nuclear pore complex (NPC) > central subcomplex
Identifier: 23.5.1.1.6
Parent bin: Protein translocation > nucleus > nucleocytoplasmic transport > nuclear pore complex (NPC)
Child terms with annotated genes: Protein translocation > nucleus > nucleocytoplasmic transport > nuclear pore complex (NPC) > central subcomplex > nucleoporin (NUP98) (1); Protein translocation > nucleus > nucleocytoplasmic transport > nuclear pore complex (NPC) > central subcomplex > nucleoporin (NUP62) (1); Protein translocation > nucleus > nucleocytoplasmic transport > nuclear pore complex (NPC) > central subcomplex > nucleoporin (NUP58) (1); Protein translocation > nucleus > nucleocytoplasmic transport > nuclear pore complex (NPC) > central subcomplex > nucleoporin (NUP54) (1); Protein translocation > nucleus > nucleocytoplasmic transport > nuclear pore complex (NPC) > central subcomplex > nucleoporin (NUP35) (1)
